# Thhalv10004691m.g targets

Organism: Eutrema salsugineum
Source: PlantRegMap
Method: promoter motif matches that lie in conserved elements or pass the FunTFBS conservation filter

Targets with a functional binding site (FunTFBS) (378):
Thhalv10009730m.g, Thhalv10011240m.g, Thhalv10007622m.g, Thhalv10005978m.g, Thhalv10020582m.g, Thhalv10023608m.g, Thhalv10006526m.g, Thhalv10028387m.g, Thhalv10010052m.g, Thhalv10005142m.g, Thhalv10002667m.g, Thhalv10002059m.g, Thhalv10003313m.g, Thhalv10010844m.g, Thhalv10025233m.g, Thhalv10005081m.g, Thhalv10015138m.g, Thhalv10012781m.g, Thhalv10007101m.g, Thhalv10025186m.g, Thhalv10006934m.g, Thhalv10015583m.g, Thhalv10010818m.g, Thhalv10023498m.g, Thhalv10009468m.g,
Thhalv10028526m.g, Thhalv10029123m.g, Thhalv10005553m.g, Thhalv10013030m.g, Thhalv10004501m.g, Thhalv10016605m.g, Thhalv10013957m.g, Thhalv10025454m.g, Thhalv10000163m.g, Thhalv10002722m.g, Thhalv10029296m.g, Thhalv10006320m.g, Thhalv10010790m.g, Thhalv10019871m.g, Thhalv10020445m.g, Thhalv10003519m.g, Thhalv10009478m.g, Thhalv10004176m.g, Thhalv10010392m.g, Thhalv10006864m.g, Thhalv10020251m.g, Thhalv10017778m.g, Thhalv10006892m.g, Thhalv10028098m.g, Thhalv10024410m.g,
Thhalv10019247m.g, Thhalv10016090m.g, Thhalv10025799m.g, Thhalv10001700m.g, Thhalv10015007m.g, Thhalv10015853m.g, Thhalv10006188m.g, Thhalv10014354m.g, Thhalv10023910m.g, Thhalv10011801m.g, Thhalv10012547m.g, Thhalv10001670m.g, Thhalv10003620m.g, Thhalv10012446m.g, Thhalv10016452m.g, Thhalv10007759m.g, Thhalv10011894m.g, Thhalv10008017m.g, Thhalv10010551m.g, Thhalv10021019m.g, Thhalv10009301m.g, Thhalv10017991m.g, Thhalv10008799m.g, Thhalv10024105m.g, Thhalv10004291m.g,
Thhalv10025397m.g, Thhalv10019016m.g, Thhalv10018154m.g, Thhalv10004989m.g, Thhalv10004426m.g, Thhalv10009175m.g, Thhalv10002192m.g, Thhalv10024882m.g, Thhalv10028923m.g, Thhalv10014142m.g, Thhalv10022701m.g, Thhalv10003816m.g, Thhalv10003756m.g, Thhalv10001965m.g, Thhalv10014839m.g, Thhalv10011214m.g, Thhalv10006442m.g, Thhalv10019112m.g, Thhalv10012996m.g, Thhalv10005807m.g, Thhalv10005057m.g, Thhalv10017332m.g, Thhalv10015348m.g, Thhalv10015738m.g, Thhalv10017831m.g,
Thhalv10008936m.g, Thhalv10002684m.g, Thhalv10000983m.g, Thhalv10021641m.g, Thhalv10013369m.g, Thhalv10010281m.g, Thhalv10028317m.g, Thhalv10022715m.g, Thhalv10003462m.g, Thhalv10012428m.g, Thhalv10022802m.g, Thhalv10001474m.g, Thhalv10011299m.g, Thhalv10023307m.g, Thhalv10028535m.g, Thhalv10005378m.g, Thhalv10009126m.g, Thhalv10005935m.g, Thhalv10021582m.g, Thhalv10013844m.g, Thhalv10006540m.g, Thhalv10014599m.g, Thhalv10004902m.g, Thhalv10007618m.g, Thhalv10022209m.g,
Thhalv10000409m.g, Thhalv10021128m.g, Thhalv10016132m.g, Thhalv10008580m.g, Thhalv10013819m.g, Thhalv10014804m.g, Thhalv10011387m.g, Thhalv10025429m.g, Thhalv10008472m.g, Thhalv10003880m.g, Thhalv10007861m.g, Thhalv10017434m.g, Thhalv10001710m.g, Thhalv10022846m.g, Thhalv10017655m.g, Thhalv10017398m.g, Thhalv10028937m.g, Thhalv10024580m.g, Thhalv10013688m.g, Thhalv10012545m.g, Thhalv10001688m.g, Thhalv10029077m.g, Thhalv10010119m.g, Thhalv10026962m.g, Thhalv10025075m.g,
Thhalv10003465m.g, Thhalv10026182m.g, Thhalv10017389m.g, Thhalv10008897m.g, Thhalv10026479m.g, Thhalv10009120m.g, Thhalv10028934m.g, Thhalv10012864m.g, Thhalv10013208m.g, Thhalv10024586m.g, Thhalv10027852m.g, Thhalv10026477m.g, Thhalv10003177m.g, Thhalv10007331m.g, Thhalv10025127m.g, Thhalv10016076m.g, Thhalv10000070m.g, Thhalv10027052m.g, Thhalv10012956m.g, Thhalv10004949m.g, Thhalv10012855m.g, Thhalv10020422m.g, Thhalv10018850m.g, Thhalv10020760m.g, Thhalv10006684m.g,
Thhalv10000520m.g, Thhalv10025547m.g, Thhalv10018309m.g, Thhalv10018859m.g, Thhalv10006616m.g, Thhalv10004334m.g, Thhalv10021368m.g, Thhalv10022831m.g, Thhalv10016908m.g, Thhalv10028668m.g, Thhalv10013175m.g, Thhalv10002415m.g, Thhalv10026003m.g, Thhalv10025501m.g, Thhalv10008542m.g, Thhalv10008408m.g, Thhalv10000680m.g, Thhalv10019387m.g, Thhalv10028829m.g, Thhalv10012775m.g, Thhalv10024347m.g, Thhalv10000376m.g, Thhalv10010967m.g, Thhalv10016327m.g, Thhalv10004145m.g,
Thhalv10004793m.g, Thhalv10026563m.g, Thhalv10014130m.g, Thhalv10027039m.g, Thhalv10028946m.g, Thhalv10014247m.g, Thhalv10004767m.g, Thhalv10003202m.g, Thhalv10011147m.g, Thhalv10010429m.g, Thhalv10001666m.g, Thhalv10005026m.g, Thhalv10011569m.g, Thhalv10012644m.g, Thhalv10027864m.g, Thhalv10024955m.g, Thhalv10013727m.g, Thhalv10012345m.g, Thhalv10011279m.g, Thhalv10021532m.g, Thhalv10017537m.g, Thhalv10018783m.g, Thhalv10018832m.g, Thhalv10009003m.g, Thhalv10020214m.g,
Thhalv10013473m.g, Thhalv10012505m.g, Thhalv10012551m.g, Thhalv10026154m.g, Thhalv10002405m.g, Thhalv10017893m.g, Thhalv10011507m.g, Thhalv10003777m.g, Thhalv10019312m.g, Thhalv10005122m.g, Thhalv10026315m.g, Thhalv10025845m.g, Thhalv10005880m.g, Thhalv10001467m.g, Thhalv10014987m.g, Thhalv10006293m.g, Thhalv10016217m.g, Thhalv10018028m.g, Thhalv10029278m.g, Thhalv10009828m.g, Thhalv10022509m.g, Thhalv10018302m.g, Thhalv10013088m.g, Thhalv10010074m.g, Thhalv10010089m.g,
Thhalv10028367m.g, Thhalv10017416m.g, Thhalv10019442m.g, Thhalv10017144m.g, Thhalv10021454m.g, Thhalv10002983m.g, Thhalv10021712m.g, Thhalv10010779m.g, Thhalv10001807m.g, Thhalv10025118m.g, Thhalv10006665m.g, Thhalv10020148m.g, Thhalv10026291m.g, Thhalv10028571m.g, Thhalv10005119m.g, Thhalv10009062m.g, Thhalv10001534m.g, Thhalv10019705m.g, Thhalv10006263m.g, Thhalv10000276m.g, Thhalv10008755m.g, Thhalv10025727m.g, Thhalv10017469m.g, Thhalv10011646m.g, Thhalv10026571m.g,
Thhalv10010134m.g, Thhalv10017311m.g, Thhalv10018125m.g, Thhalv10013183m.g, Thhalv10011553m.g, Thhalv10001707m.g, Thhalv10023882m.g, Thhalv10000105m.g, Thhalv10005704m.g, Thhalv10014433m.g, Thhalv10028903m.g, Thhalv10011632m.g, Thhalv10009044m.g, Thhalv10000799m.g, Thhalv10022057m.g, Thhalv10025390m.g, Thhalv10013853m.g, Thhalv10008763m.g, Thhalv10024023m.g, Thhalv10006204m.g, Thhalv10002377m.g, Thhalv10007267m.g, Thhalv10023408m.g, Thhalv10018227m.g, Thhalv10024103m.g,
Thhalv10004927m.g, Thhalv10004006m.g, Thhalv10000859m.g, Thhalv10010801m.g, Thhalv10024349m.g, Thhalv10007073m.g, Thhalv10006968m.g, Thhalv10010772m.g, Thhalv10019410m.g, Thhalv10010840m.g, Thhalv10019666m.g, Thhalv10026015m.g, Thhalv10017225m.g, Thhalv10012987m.g, Thhalv10001494m.g, Thhalv10012233m.g, Thhalv10019926m.g, Thhalv10012563m.g, Thhalv10009349m.g, Thhalv10012635m.g, Thhalv10014756m.g, Thhalv10001326m.g, Thhalv10026116m.g, Thhalv10013046m.g, Thhalv10018010m.g,
Thhalv10010455m.g, Thhalv10013826m.g, Thhalv10004120m.g, Thhalv10017131m.g, Thhalv10006669m.g, Thhalv10012834m.g, Thhalv10006260m.g, Thhalv10024708m.g, Thhalv10013666m.g, Thhalv10022813m.g, Thhalv10022941m.g, Thhalv10028723m.g, Thhalv10028700m.g, Thhalv10002999m.g, Thhalv10010371m.g, Thhalv10019631m.g, Thhalv10002705m.g, Thhalv10012777m.g, Thhalv10017887m.g, Thhalv10029079m.g, Thhalv10003609m.g, Thhalv10006378m.g, Thhalv10026066m.g, Thhalv10023269m.g, Thhalv10012972m.g,
Thhalv10020186m.g, Thhalv10015377m.g, Thhalv10028709m.g, Thhalv10027419m.g, Thhalv10024429m.g, Thhalv10026090m.g, Thhalv10008416m.g, Thhalv10006636m.g, Thhalv10019057m.g, Thhalv10026238m.g, Thhalv10027490m.g, Thhalv10017773m.g, Thhalv10025209m.g, Thhalv10006834m.g, Thhalv10006094m.g, Thhalv10010781m.g, Thhalv10008540m.g, Thhalv10028994m.g, Thhalv10024657m.g, Thhalv10006519m.g, Thhalv10005930m.g, Thhalv10018169m.g, Thhalv10000779m.g, Thhalv10017829m.g, Thhalv10016950m.g,
Thhalv10017490m.g, Thhalv10015546m.g, Thhalv10002025m.g

Targets with a motif in a conserved element (378):
Thhalv10000052m.g, Thhalv10000194m.g, Thhalv10000331m.g, Thhalv10000560m.g, Thhalv10000743m.g, Thhalv10000790m.g, Thhalv10000911m.g, Thhalv10000945m.g, Thhalv10000965m.g, Thhalv10001184m.g, Thhalv10001189m.g, Thhalv10001321m.g, Thhalv10001355m.g, Thhalv10001400m.g, Thhalv10001531m.g, Thhalv10001606m.g, Thhalv10001724m.g, Thhalv10001760m.g, Thhalv10001791m.g, Thhalv10001876m.g, Thhalv10001908m.g, Thhalv10001919m.g, Thhalv10001921m.g, Thhalv10002089m.g, Thhalv10002122m.g,
Thhalv10002404m.g, Thhalv10002414m.g, Thhalv10002446m.g, Thhalv10002470m.g, Thhalv10002477m.g, Thhalv10002526m.g, Thhalv10002595m.g, Thhalv10002689m.g, Thhalv10002711m.g, Thhalv10002745m.g, Thhalv10003110m.g, Thhalv10003260m.g, Thhalv10003521m.g, Thhalv10003562m.g, Thhalv10003601m.g, Thhalv10003612m.g, Thhalv10003622m.g, Thhalv10003707m.g, Thhalv10003747m.g, Thhalv10003781m.g, Thhalv10003808m.g, Thhalv10003871m.g, Thhalv10003945m.g, Thhalv10003954m.g, Thhalv10003974m.g,
Thhalv10004147m.g, Thhalv10004150m.g, Thhalv10004197m.g, Thhalv10004200m.g, Thhalv10004267m.g, Thhalv10004268m.g, Thhalv10004282m.g, Thhalv10004284m.g, Thhalv10004411m.g, Thhalv10004547m.g, Thhalv10004666m.g, Thhalv10004738m.g, Thhalv10004826m.g, Thhalv10004846m.g, Thhalv10004934m.g, Thhalv10005090m.g, Thhalv10005195m.g, Thhalv10005268m.g, Thhalv10005280m.g, Thhalv10005369m.g, Thhalv10005386m.g, Thhalv10005482m.g, Thhalv10005736m.g, Thhalv10005738m.g, Thhalv10005757m.g,
Thhalv10005766m.g, Thhalv10005817m.g, Thhalv10005819m.g, Thhalv10005833m.g, Thhalv10005841m.g, Thhalv10005973m.g, Thhalv10005986m.g, Thhalv10006002m.g, Thhalv10006007m.g, Thhalv10006035m.g, Thhalv10006065m.g, Thhalv10006084m.g, Thhalv10006211m.g, Thhalv10006259m.g, Thhalv10006265m.g, Thhalv10006272m.g, Thhalv10006335m.g, Thhalv10006355m.g, Thhalv10006390m.g, Thhalv10006552m.g, Thhalv10006612m.g, Thhalv10006615m.g, Thhalv10006738m.g, Thhalv10006752m.g, Thhalv10006771m.g,
Thhalv10006952m.g, Thhalv10007268m.g, Thhalv10007351m.g, Thhalv10007455m.g, Thhalv10007628m.g, Thhalv10007635m.g, Thhalv10007728m.g, Thhalv10007735m.g, Thhalv10007812m.g, Thhalv10007868m.g, Thhalv10007891m.g, Thhalv10008064m.g, Thhalv10008153m.g, Thhalv10008170m.g, Thhalv10008183m.g, Thhalv10008187m.g, Thhalv10008237m.g, Thhalv10008384m.g, Thhalv10008433m.g, Thhalv10008443m.g, Thhalv10008507m.g, Thhalv10008524m.g, Thhalv10008762m.g, Thhalv10008924m.g, Thhalv10009096m.g,
Thhalv10009121m.g, Thhalv10009302m.g, Thhalv10009390m.g, Thhalv10009567m.g, Thhalv10009614m.g, Thhalv10009639m.g, Thhalv10009722m.g, Thhalv10009726m.g, Thhalv10009765m.g, Thhalv10009846m.g, Thhalv10010093m.g, Thhalv10010118m.g, Thhalv10010142m.g, Thhalv10010171m.g, Thhalv10010405m.g, Thhalv10010491m.g, Thhalv10010591m.g, Thhalv10010595m.g, Thhalv10010717m.g, Thhalv10010734m.g, Thhalv10010888m.g, Thhalv10010918m.g, Thhalv10010921m.g, Thhalv10011054m.g, Thhalv10011158m.g,
Thhalv10011308m.g, Thhalv10011362m.g, Thhalv10011447m.g, Thhalv10011462m.g, Thhalv10011932m.g, Thhalv10012237m.g, Thhalv10012451m.g, Thhalv10012488m.g, Thhalv10012492m.g, Thhalv10012549m.g, Thhalv10012556m.g, Thhalv10012715m.g, Thhalv10012809m.g, Thhalv10012859m.g, Thhalv10013015m.g, Thhalv10013073m.g, Thhalv10013079m.g, Thhalv10013161m.g, Thhalv10013251m.g, Thhalv10013267m.g, Thhalv10013321m.g, Thhalv10013588m.g, Thhalv10013628m.g, Thhalv10013637m.g, Thhalv10013741m.g,
Thhalv10013746m.g, Thhalv10013798m.g, Thhalv10013822m.g, Thhalv10013918m.g, Thhalv10014057m.g, Thhalv10014214m.g, Thhalv10014432m.g, Thhalv10014454m.g, Thhalv10014493m.g, Thhalv10014662m.g, Thhalv10014759m.g, Thhalv10014789m.g, Thhalv10014856m.g, Thhalv10014877m.g, Thhalv10015017m.g, Thhalv10015027m.g, Thhalv10015095m.g, Thhalv10015266m.g, Thhalv10015388m.g, Thhalv10015784m.g, Thhalv10015821m.g, Thhalv10015832m.g, Thhalv10015874m.g, Thhalv10016023m.g, Thhalv10016110m.g,
Thhalv10016157m.g, Thhalv10016158m.g, Thhalv10016173m.g, Thhalv10016196m.g, Thhalv10016202m.g, Thhalv10016239m.g, Thhalv10016337m.g, Thhalv10016386m.g, Thhalv10016425m.g, Thhalv10016427m.g, Thhalv10016510m.g, Thhalv10016532m.g, Thhalv10016582m.g, Thhalv10016750m.g, Thhalv10016753m.g, Thhalv10016755m.g, Thhalv10016841m.g, Thhalv10016901m.g, Thhalv10016930m.g, Thhalv10016933m.g, Thhalv10016966m.g, Thhalv10016994m.g, Thhalv10017027m.g, Thhalv10017089m.g, Thhalv10017189m.g,
Thhalv10017218m.g, Thhalv10017386m.g, Thhalv10017410m.g, Thhalv10017662m.g, Thhalv10017704m.g, Thhalv10017802m.g, Thhalv10017870m.g, Thhalv10017908m.g, Thhalv10017998m.g, Thhalv10018002m.g, Thhalv10018132m.g, Thhalv10018335m.g, Thhalv10018367m.g, Thhalv10018492m.g, Thhalv10018521m.g, Thhalv10018688m.g, Thhalv10018752m.g, Thhalv10018815m.g, Thhalv10018878m.g, Thhalv10018890m.g, Thhalv10018976m.g, Thhalv10019420m.g, Thhalv10019450m.g, Thhalv10019542m.g, Thhalv10019704m.g,
Thhalv10019777m.g, Thhalv10019875m.g, Thhalv10019885m.g, Thhalv10019900m.g, Thhalv10019905m.g, Thhalv10019951m.g, Thhalv10019956m.g, Thhalv10020173m.g, Thhalv10020224m.g, Thhalv10020296m.g, Thhalv10020375m.g, Thhalv10020386m.g, Thhalv10020633m.g, Thhalv10020646m.g, Thhalv10020708m.g, Thhalv10020806m.g, Thhalv10020936m.g, Thhalv10020939m.g, Thhalv10021049m.g, Thhalv10021147m.g, Thhalv10021157m.g, Thhalv10021159m.g, Thhalv10021236m.g, Thhalv10021299m.g, Thhalv10021390m.g,
Thhalv10021433m.g, Thhalv10021528m.g, Thhalv10021536m.g, Thhalv10021597m.g, Thhalv10021626m.g, Thhalv10021717m.g, Thhalv10021760m.g, Thhalv10021835m.g, Thhalv10021858m.g, Thhalv10021862m.g, Thhalv10021866m.g, Thhalv10021929m.g, Thhalv10021942m.g, Thhalv10021998m.g, Thhalv10022017m.g, Thhalv10022071m.g, Thhalv10022119m.g, Thhalv10022251m.g, Thhalv10022284m.g, Thhalv10022322m.g, Thhalv10022555m.g, Thhalv10022556m.g, Thhalv10022567m.g, Thhalv10022574m.g, Thhalv10022684m.g,
Thhalv10022794m.g, Thhalv10022834m.g, Thhalv10022837m.g, Thhalv10022841m.g, Thhalv10022870m.g, Thhalv10023287m.g, Thhalv10023293m.g, Thhalv10023327m.g, Thhalv10023428m.g, Thhalv10023481m.g, Thhalv10023615m.g, Thhalv10023617m.g, Thhalv10023624m.g, Thhalv10023651m.g, Thhalv10024189m.g, Thhalv10024206m.g, Thhalv10024245m.g, Thhalv10024271m.g, Thhalv10024312m.g, Thhalv10024385m.g, Thhalv10024417m.g, Thhalv10024703m.g, Thhalv10024758m.g, Thhalv10024831m.g, Thhalv10024902m.g,
Thhalv10024996m.g, Thhalv10025051m.g, Thhalv10025283m.g, Thhalv10025311m.g, Thhalv10025336m.g, Thhalv10025525m.g, Thhalv10025566m.g, Thhalv10025648m.g, Thhalv10025733m.g, Thhalv10025832m.g, Thhalv10025900m.g, Thhalv10025966m.g, Thhalv10026005m.g, Thhalv10026023m.g, Thhalv10026036m.g, Thhalv10026053m.g, Thhalv10026144m.g, Thhalv10026181m.g, Thhalv10026258m.g, Thhalv10026290m.g, Thhalv10026385m.g, Thhalv10026504m.g, Thhalv10026639m.g, Thhalv10026643m.g, Thhalv10026997m.g,
Thhalv10027061m.g, Thhalv10027296m.g, Thhalv10027530m.g, Thhalv10027602m.g, Thhalv10027662m.g, Thhalv10027686m.g, Thhalv10027850m.g, Thhalv10027875m.g, Thhalv10027943m.g, Thhalv10028149m.g, Thhalv10028188m.g, Thhalv10028279m.g, Thhalv10028304m.g, Thhalv10028306m.g, Thhalv10028321m.g, Thhalv10028365m.g, Thhalv10028386m.g, Thhalv10028403m.g, Thhalv10028409m.g, Thhalv10028463m.g, Thhalv10028497m.g, Thhalv10028540m.g, Thhalv10028589m.g, Thhalv10028736m.g, Thhalv10028867m.g,
Thhalv10029260m.g, Thhalv10029415m.g, Thhalv10029476m.g
